# acvr1bb+acvr2ba
Organism: Danio rerio

Ligands in cell-cell communication lists:
Activin AB: listed by CellChatDB; ACTIVIN signalling; secreted signaling; PMID 2457849, 22991378
bmp5: listed by CellChatDB; BMP signalling; secreted signaling; KEGG: mmu04350; PMID 26893264
bmp6: listed by CellChatDB; BMP signalling; secreted signaling; KEGG: mmu04350; PMID 26893264
bmp7a: listed by CellChatDB; BMP signalling; secreted signaling; KEGG: mmu04350; PMID 26893264
bmp7b: listed by CellChatDB; BMP signalling; secreted signaling; KEGG: mmu04350; PMID 26893264
inhbaa: listed by CellChatDB; ACTIVIN signalling; secreted signaling; KEGG: mmu04350
inhbab: listed by CellChatDB; ACTIVIN signalling; secreted signaling; KEGG: mmu04350